A KEGG organism pathway
Organism: Aequoribacter fuscus (Prokaryotes > Bacteria > other Gammaproteobacteria > Aequoribacter)
Projected from a reference pathway through KEGG orthologs, so not all of it need apply to this organism.

Reactions:
L-Aspartate => 4-Phospho-L-aspartate. ATP + L-Aspartate <=> ADP + 4-Phospho-L-aspartate (R00480, EC 2.7.2.4). Catalysed by aspartate kinase: EYZ66_09420.
Sulfate => Adenylyl sulfate. ATP + Sulfate <=> Diphosphate + Adenylyl sulfate (R00529, EC 2.7.7.4). Catalysed by sulfate adenylyltransferase: sat (EYZ66_03890).
Pyruvate + L-Aspartate 4-semialdehyde => (2S,4S)-4-Hydroxy-2,3,4,5-tetrahydrodipicolinate. L-Aspartate 4-semialdehyde + Pyruvate <=> (2S,4S)-4-Hydroxy-2,3,4,5-tetrahydrodipicolinate + H2O (R10147, EC 4.3.3.7). Catalysed by 4-hydroxy-tetrahydrodipicolinate synthase: EYZ66_05030.
(2S,4S)-4-Hydroxy-2,3,4,5-tetrahydrodipicolinate => 2,3,4,5-Tetrahydrodipicolinate. 2,3,4,5-Tetrahydrodipicolinate + NAD+ + H2O <=> (2S,4S)-4-Hydroxy-2,3,4,5-tetrahydrodipicolinate + NADH + H+ (R04198, EC 1.17.1.8). Catalysed by 4-hydroxy-tetrahydrodipicolinate reductase: EYZ66_04420.
(2S,4S)-4-Hydroxy-2,3,4,5-tetrahydrodipicolinate => 2,3,4,5-Tetrahydrodipicolinate. 2,3,4,5-Tetrahydrodipicolinate + NADP+ + H2O <=> (2S,4S)-4-Hydroxy-2,3,4,5-tetrahydrodipicolinate + NADPH + H+ (R04199, EC 1.17.1.8). Catalysed by 4-hydroxy-tetrahydrodipicolinate reductase: EYZ66_04420.

Other genes on the map:
EYZ66_05665: aspartate-semialdehyde dehydrogenase [K00133; EC 1.2.1.11]

This pathway is Monobactam biosynthesis - Aequoribacter fuscus.
KEGG pathway afus00261
Class: Metabolism > Biosynthesis of other secondary metabolites

Monobactams are beta-lactam antibiotics containing a monocyclic beta-lactam nucleus, which is structurally different from penicillin and cephalosporin core structures with another fused ring. This diagram shows biosynthesis of nocardicin A, a naturally occurring monobactam, via the pentapeptide formed by condensation of L-4-hydroxyphenylglycine (L-pHPG), L-arginine and L-serine. Other naturally occurring monobactams are also shown but the biosynthetic pathway is not yet fully characterized. Sulfazecin and other 3-aminomonobactamic acid derivatives are derived from serine or threonine, and tabtoxinine-beta-lactam is a phytotoxin. Aztreonam, a synthetic monobactam originally isolated as SQ 26,180 from Chromobacterium violaceum, is the first clinically used monobactam.
